Organism: endosymbiont of Galathealinum brachiosum. Proteins placed by automatic annotation (unreviewed entries).

Sub-pathway: AMP from IMP
Step 1 of 2: adenylosuccinate synthase (EC 6.3.4.4). Genes: purA (DIZ80_01485, A0A370DL46)
  IMP + L-aspartate + GTP = N(6)-(1,2-dicarboxyethyl)-AMP + GDP + phosphate + 2 H(+) [RHEA:15753]
Step 2 of 2: adenylosuccinate lyase (EC 4.3.2.2). Genes: DIZ80_01335 (A0A370DNJ5)
  N(6)-(1,2-dicarboxyethyl)-AMP = fumarate + AMP [RHEA:16853]
  (2S)-2-[5-amino-1-(5-phospho-beta-D-ribosyl)imidazole-4-carboxamido]succinate = 5-amino-1-(5-phospho-beta-D-ribosyl)imidazole-4-carboxamide + fumarate [RHEA:23920]

Pathway: AMP biosynthesis via de novo pathway (purine metabolism) in endosymbiont of Galathealinum brachiosum.
